beta-Alanine metabolism - Dietzia lutea
KEGG pathway dlu00410
Organism: Dietzia lutea (Prokaryotes > Bacteria > Actinomycetota > Dietzia)
Genes are placed on KEGG's reference pathway by orthology. The organism may not use every step.
Class: Metabolism > Metabolism of other amino acids

Reactions:
* Propanoyl-CoA <=> Propenoyl-CoA. Propanoyl-CoA + Oxygen <=> Propenoyl-CoA + Hydrogen peroxide (R12356, EC 1.3.3.6). Catalysed by acyl-CoA oxidase: A6035_02635.
* Propenoyl-CoA <=> 3-Hydroxypropionyl-CoA. 3-Hydroxypropionyl-CoA <=> Propenoyl-CoA + H2O (R03045, EC 4.2.1.17). Catalysed by enoyl-CoA hydratase: A6035_04015; 3-hydroxyacyl-CoA dehydrogenase / enoyl-CoA hydratase / 3-hydroxybutyryl-CoA epimerase: A6035_04105, A6035_16730.
* 3-Oxopropanoate => Acetyl-CoA. 3-Oxopropanoate + CoA + NAD+ <=> Acetyl-CoA + CO2 + NADH + H+ (R00705, EC 1.2.1.18, 1.2.1.27). Catalysed by malonate-semialdehyde dehydrogenase (acetylating) / methylmalonate-semialdehyde dehydrogenase: A6035_11645.
* 3-Oxopropanoate => Acetyl-CoA. 3-Oxopropanoate + CoA + NADP+ <=> Acetyl-CoA + CO2 + NADPH + H+ (R00706, EC 1.2.1.18). Catalysed by malonate-semialdehyde dehydrogenase (acetylating) / methylmalonate-semialdehyde dehydrogenase: A6035_11645.
* beta-Alanine <=> 3-Oxopropanoate. beta-Alanine + 2-Oxoglutarate <=> 3-Oxopropanoate + L-Glutamate (R00908, EC 2.6.1.19, 2.6.1.55). Catalysed by 4-aminobutyrate aminotransferase: A6035_03275; 4-aminobutyrate aminotransferase / (S)-3-amino-2-methylpropionate transaminase / 5-aminovalerate transaminase: A6035_00610; taurine---2-oxoglutarate transaminase: A6035_02325.
* beta-Alanine => Pantothenate. ATP + (R)-Pantoate + beta-Alanine <=> AMP + Diphosphate + Pantothenate (R02473, EC 6.3.2.1). Catalysed by pantoate--beta-alanine ligase: A6035_03080.
* L-Aspartate => beta-Alanine. L-Aspartate <=> beta-Alanine + CO2 (R00489, EC 4.1.1.11). Catalysed by aspartate 1-decarboxylase: A6035_03085.
* 3-Ureidopropionate <=> beta-Alanine. 3-Ureidopropionate + H2O <=> beta-Alanine + CO2 + Ammonia (R00905, EC 3.5.1.6). Catalysed by beta-ureidopropionase / N-carbamoyl-L-amino-acid hydrolase: A6035_00330.
* 3-Aminopropanal => beta-Alanine. 3-Aminopropanal + NAD+ + H2O <=> beta-Alanine + NADH + H+ (R00904, EC 1.2.1.3). Catalysed by aldehyde dehydrogenase (NAD+): A6035_05110, A6035_11700, A6035_13845, A6035_13980, A6035_14875.
* 4-Aminobutyraldehyde => 4-Aminobutanoate. 4-Aminobutyraldehyde + NAD+ + H2O <=> 4-Aminobutanoate + NADH + H+ (R02549, EC 1.2.1.3). Catalysed by aldehyde dehydrogenase (NAD+): A6035_05110, A6035_11700, A6035_13845, A6035_13980, A6035_14875.
